One carbon pool by folate - Ensifer canadensis
KEGG pathway ecaa00670
Organism: Ensifer canadensis (Prokaryotes > Bacteria > Alphaproteobacteria > Ensifer)
Derived from the reference map by orthology, which does not show that the pathway is active here.
Class: Metabolism > Metabolism of cofactors and vitamins

C1-unit interconversion, prokaryotes (module M00140, complete in this genome)
1) Tetrahydrofolate <=> 5,10-Methylenetetrahydrofolate. 5,10-Methylenetetrahydrofolate + Glycine + H2O <=> Tetrahydrofolate + L-Serine (R00945, EC 2.1.2.1). Catalysed by glycine hydroxymethyltransferase: J3R84_04640.
2) 5,10-Methylenetetrahydrofolate <=> 5,10-Methenyltetrahydrofolate. 5,10-Methylenetetrahydrofolate + NADP+ <=> 5,10-Methenyltetrahydrofolate + NADPH (R01220, EC 1.5.1.5). Catalysed by methylenetetrahydrofolate dehydrogenase (NADP+) / methenyltetrahydrofolate cyclohydrolase: folD (J3R84_01655).
3) 5,10-Methenyltetrahydrofolate <=> 10-Formyltetrahydrofolate. 5,10-Methenyltetrahydrofolate + H2O <=> 10-Formyltetrahydrofolate + H+ (R01655, EC 3.5.4.9). Catalysed by methylenetetrahydrofolate dehydrogenase (NADP+) / methenyltetrahydrofolate cyclohydrolase: folD.
4) 10-Formyltetrahydrofolate <=> Tetrahydrofolate. Tetrahydrofolate + Formate + ATP <=> ADP + Orthophosphate + 10-Formyltetrahydrofolate (R00943, EC 6.3.4.3). Catalysed by formate--tetrahydrofolate ligase: J3R84_12435.

Betaine biosynthesis, choline => betaine (module M00555, complete in this genome)
1) Choline => Betaine aldehyde. Choline + Acceptor <=> Betaine aldehyde + Reduced acceptor (R01025, EC 1.1.99.1). Catalysed by choline dehydrogenase: betA (J3R84_03075), betA (J3R84_35255).
2) Betaine aldehyde => Betaine. Betaine aldehyde + NAD+ + H2O <=> Betaine + NADH + 2 H+ (R02565, EC 1.2.1.8). Catalysed by betaine-aldehyde dehydrogenase: betB (J3R84_03080), J3R84_16040. Alternatively: Betaine aldehyde + NADP+ + H2O <=> Betaine + NADPH + 2 H+ (R02566, EC 1.2.1.8). Catalysed by betaine-aldehyde dehydrogenase: betB, J3R84_16040.

Methionine degradation (module M00035, partly present)
1) L-Methionine => S-Adenosyl-L-methionine. Orthophosphate + Diphosphate + S-Adenosyl-L-methionine <=> ATP + L-Methionine + H2O (R00177, EC 2.5.1.6). Catalysed by S-adenosylmethionine synthetase: metK (J3R84_00255).
2) S-Adenosyl-L-methionine => S-Adenosyl-L-homocysteine. Reaction R04858. No gene is listed for this step.
3) S-Adenosyl-L-homocysteine => L-Homocysteine. S-Adenosyl-L-homocysteine + H2O <=> Adenosine + L-Homocysteine (R00192, EC 3.13.2.1). Catalysed by adenosylhomocysteinase: ahcY (J3R84_17885), J3R84_21345.
4) L-Serine + L-Homocysteine => L-Cystathionine. Reaction R01290. No gene is listed for this step.

Further reactions
* N,N-Dimethylglycine => Sarcosine. N,N-Dimethylglycine + Tetrahydrofolate + Electron-transferring flavoprotein <=> Sarcosine + 5,10-Methylenetetrahydrofolate + Reduced electron-transferring flavoprotein (R01565, EC 1.5.8.4). Catalysed by dimethylglycine dehydrogenase: J3R84_11705, J3R84_13580, J3R84_27260.
* 5-Methyltetrahydrofolate <=> Tetrahydrofolate. 5-Methyltetrahydrofolate + L-Homocysteine <=> Tetrahydrofolate + L-Methionine (R00946, EC 2.1.1.13). Catalysed by 5-methyltetrahydrofolate--homocysteine methyltransferase: bmt (J3R84_08935), J3R84_09040, metH (J3R84_16110).
* Tetrahydrofolate <=> 5,10-Methylenetetrahydrofolate. [Protein]-S8-aminomethyldihydrolipoyllysine + Tetrahydrofolate <=> Dihydrolipoylprotein + 5,10-Methylenetetrahydrofolate + Ammonia (R04125, EC 2.1.2.10). Catalysed by glycine cleavage system T protein (aminomethyltransferase): gcvT (J3R84_07530).
* 5,10-Methylenetetrahydrofolate <=> Dihydrofolate. dUMP + 5,10-Methylenetetrahydrofolate <=> Dihydrofolate + dTMP (R02101, EC 2.1.1.45). Catalysed by thymidylate synthase: thyA (J3R84_10825).
* Dihydrofolate <=> Tetrahydrofolate. Tetrahydrofolate + NAD+ <=> Dihydrofolate + NADH + H+ (R00936, EC 1.5.1.3). Catalysed by dihydrofolate reductase: J3R84_10380, J3R84_19675.
* Dihydrofolate <=> Tetrahydrofolate. Tetrahydrofolate + NADP+ <=> Dihydrofolate + NADPH + H+ (R00939, EC 1.5.1.3). Catalysed by dihydrofolate reductase: J3R84_10380, J3R84_19675.
* 5,10-Methylenetetrahydrofolate => 5-Methyltetrahydrofolate. 5-Methyltetrahydrofolate + NAD+ <=> 5,10-Methylenetetrahydrofolate + NADH + H+ (R07168, EC 1.5.1.54). Catalysed by methylenetetrahydrofolate reductase (NADH): J3R84_09035, metF (J3R84_11235), J3R84_27655.
* 5,10-Methenyltetrahydrofolate => Folinic acid. Folinic acid <=> 5,10-Methenyltetrahydrofolate + H2O (R02300, EC 2.1.2.10). Catalysed by glycine cleavage system T protein (aminomethyltransferase): gcvT.
* Folinic acid => 5,10-Methenyltetrahydrofolate. ATP + Folinic acid + H+ <=> ADP + Orthophosphate + 5,10-Methenyltetrahydrofolate (R02301, EC 6.3.3.2). Catalysed by 5-formyltetrahydrofolate cyclo-ligase: J3R84_14790.
* 5,10-Methenyltetrahydrofolate => Tetrahydrofolate. 5'-Phosphoribosylglycinamide + 5,10-Methenyltetrahydrofolate + H2O <=> 5'-Phosphoribosyl-N-formylglycinamide + Tetrahydrofolate (R04326, EC 2.1.2.2). Catalysed by phosphoribosylglycinamide formyltransferase 1: purN (J3R84_04495).
* 10-Formyltetrahydrofolate => Tetrahydrofolate. 10-Formyltetrahydrofolate + H2O <=> Formate + Tetrahydrofolate (R00944, EC 3.5.1.10). Catalysed by formyltetrahydrofolate deformylase: purU (J3R84_15815), purU (J3R84_18430), purU (J3R84_27275).
* 10-Formyltetrahydrofolate <=> Tetrahydrofolate. 10-Formyltetrahydrofolate + 5'-Phosphoribosylglycinamide <=> Tetrahydrofolate + 5'-Phosphoribosyl-N-formylglycinamide (R04325, EC 2.1.2.2). Catalysed by phosphoribosylglycinamide formyltransferase 1: purN.
* 10-Formyltetrahydrofolate <=> Tetrahydrofolate. 10-Formyltetrahydrofolate + 1-(5'-Phosphoribosyl)-5-amino-4-imidazolecarboxamide <=> Tetrahydrofolate + 1-(5'-Phosphoribosyl)-5-formamido-4-imidazolecarboxamide (R04560, EC 2.1.2.3). Catalysed by phosphoribosylaminoimidazolecarboxamide formyltransferase / IMP cyclohydrolase: purH (J3R84_17585).
* Folate => Tetrahydrofolate. Tetrahydrofolate + 2 NAD+ <=> Folate + 2 NADH + 2 H+ (R00937, EC 1.5.1.3). Catalysed by dihydrofolate reductase: J3R84_10380, J3R84_19675.
* Folate => Tetrahydrofolate. Tetrahydrofolate + 2 NADP+ <=> Folate + 2 NADPH + 2 H+ (R00940, EC 1.5.1.3). Catalysed by dihydrofolate reductase: J3R84_10380, J3R84_19675.
* Folate <=> Dihydrofolate. Dihydrofolate + NAD+ <=> Folate + NADH + H+ (R02235, EC 1.5.1.3). Catalysed by dihydrofolate reductase: J3R84_10380, J3R84_19675.
* Folate <=> Dihydrofolate. Dihydrofolate + NADP+ <=> Folate + NADPH + H+ (R02236, EC 1.5.1.3). Catalysed by dihydrofolate reductase: J3R84_10380, J3R84_19675.

Other genes on the map
* gcvP (J3R84_07540): aminomethyl-transferring glycine dehydrogenase [K00281; EC 1.4.4.2]
* lpdA (J3R84_06000): dihydrolipoyl dehydrogenase [K00382; EC 1.8.1.4]
* lpdA (J3R84_15805): dihydrolipoyl dehydrogenase [K00382; EC 1.8.1.4]
* lpdA (J3R84_16515): dihydrolipoyl dehydrogenase [K00382; EC 1.8.1.4]
* lpdA (J3R84_37550): dihydrolipoyl dehydrogenase [K00382; EC 1.8.1.4]
* gcvH (J3R84_07535): glycine cleavage system protein GcvH [K02437]

Modules complete in this genome
* Tetrahydrofolate biosynthesis, GTP => THF (M00126)
* C1-unit interconversion, prokaryotes (M00140)
* Betaine biosynthesis, choline => betaine (M00555)
* Glycine cleavage system (M00621)
